Guanine degradation in Pseudomonas floridensis

Class: Purine metabolism. Proteins placed by automatic annotation (unreviewed entries).

Sub-pathway: xanthine from guanine
Step 1 of 1: guanine deaminase (EC 3.5.4.3). Genes: BZK31_27430 (A0A1X0MXP0)
  guanine + H2O + H(+) = xanthine + NH4(+) [RHEA:14665]
